Chagas disease - Theropithecus gelada (gelada)
KEGG pathway tge05142
Organism: Theropithecus gelada (gelada) (Eukaryotes > Animals > Mammals > Primates)
The steps and any description are KEGG's general ones. This genome's genes are matched to them by orthology.
Class: Human Diseases > Infectious disease: parasitic

Interactions and regulation (reference wiring, genes placed by orthology)
Key: -> activation, -| inhibition, => induced expression, =| repressed expression, --- binding, -+- dissociation, ..> indirect effect, -/- lost interaction, ... state change.
TLR4 -> TICAM1 (indirect effect)
TICAM1 => IFNB1; CCL5; CCL2 (indirect effect)
IFNG -> IFNGR1/IFNGR2
IFNGR1/IFNGR2 -> NOS2 (indirect effect)
TNF -> TNFRSF1A
TNFRSF1A -> NOS2 (indirect effect)
the complex of TLR6 + TLR2 -> MYD88
MYD88 -> IRAK1/IRAK4/112617260 [IRAK4]
MYD88 -> NOS2 (indirect effect)
IRAK1/IRAK4/112617260 [IRAK4] -> TRAF6
TRAF6 -> MAP2K4; IKBKG group (IKBKG, CHUK, IKBKB, 112616847 [IKBKG]) (indirect effect)
TRAF6 -> MAPK3/MAPK1; MAPK14 group (MAPK14, MAPK13, MAPK11, MAPK12) (phosphorylation, indirect effect)
MAP2K4 -> MAPK10/MAPK9/MAPK8 (phosphorylation)
MAPK10/MAPK9/MAPK8 -> FOS/JUN (phosphorylation)
FOS/JUN => IFNB1; CCL5; CCL2; TNF; IL12A/IL12B; IL6; CXCL8; 112617897 [CCL3]
MAPK14 group -> FOS/JUN
MAPK14 group -> PPP2R1B group (PPP2R1B, PPP2R1A, PPP2R2C, PPP2R2B, PPP2R2A, PPP2R2D, PPP2CA, PPP2CB) (indirect effect)
PPP2R1B group -| IRAK1/IRAK4/112617260 [IRAK4] (dephosphorylation)
MAPK3/MAPK1 -> FOS/JUN
IKBKG group phosphorylates NFKBIA
NFKBIA -+- NFKB1/RELA
NFKB1/RELA -> PPP2R1B group
NFKB1/RELA => IL1B
TLR9 -> MYD88
CALR/112629733 [CALR] -| C1QA/C1QB/C1QC
IL10 -| NOS2 (indirect effect)
TGFB1/TGFB2/TGFB3 -| NOS2 (indirect effect)
ACE -| KNG1
KNG1 -> BDKRB2
BDKRB2 -> GNAQ group (GNAQ, GNA11, GNA14, GNA15)
GNAQ group -> PLCB3 group (PLCB3, PLCB2, PLCB1, PLCB4) (indirect effect)
GNAI2 group (GNAI2, GNAI1, GNAI3, GNAO1) -> PLCB3 group (indirect effect)
GNAS/GNAL/112632630 [GNAS] -> ADCY1 (indirect effect)
PIK3R2 group (PIK3R2, PIK3R3, PIK3R1, PIK3CA, PIK3CB, PIK3CD) -> AKT3/AKT2/AKT1 via Phosphatidylinositol-3,4,5-trisphosphate
FASLG -> FAS
FAS -> FADD
FADD -> CASP8
TNFRSF1A -> FADD (indirect effect)
the complex of TGFBR1 + TGFBR2 -> SMAD2 (phosphorylation)
SMAD2 => SERPINE1
FAS -> CASP8 (indirect effect)
CASP8 -> NFKBIA (indirect effect)
NFKB1/RELA => IL2
the complex of 112620195 [TRBV] group (112620195 [TRBV], 112620205 [TRBV], 112621713 [TRBV], 112621718 [TRBV]) + CD3D group (CD3D, CD3E, CD3G, CD247) -> CASP8 (indirect effect)

Genes
PIK3CA (112618874): phosphatidylinositol 4,5-bisphosphate 3-kinase catalytic subunit alpha isoform [K00922; EC 2.7.1.153]
PIK3CB (112619294): phosphatidylinositol 4,5-bisphosphate 3-kinase catalytic subunit beta isoform [K00922; EC 2.7.1.153]
PIK3CD (112634042): phosphatidylinositol 4,5-bisphosphate 3-kinase catalytic subunit delta isoform [K00922; EC 2.7.1.153]
ACE (112609814): angiotensin-converting enzyme isoform X1 [K01283; EC 3.4.15.1]
FADD (112606728): FAS-associated death domain protein [K02373]
NFKB1 (112624752): nuclear factor NF-kappa-B p105 subunit isoform X1 [K02580]
PIK3R2 (112612001): phosphatidylinositol 3-kinase regulatory subunit beta isoform X1 [K02649]
PIK3R3 (112614522): phosphatidylinositol 3-kinase regulatory subunit gamma isoform X1 [K02649]
PIK3R1 (112625914): phosphatidylinositol 3-kinase regulatory subunit alpha isoform X1 [K02649]
TNF (112622917): tumor necrosis factor [K03156]
TNFRSF1A (112635096): tumor necrosis factor receptor superfamily member 1A isoform X1 [K03158]
TRAF6 (112607412): TNF receptor-associated factor 6 [K03175; EC 2.3.2.27]
PPP2R1B (112605718): serine/threonine-protein phosphatase 2A 65 kDa regulatory subunit A beta isoform isoform X1 [K03456]
PPP2R1A (112612082): serine/threonine-protein phosphatase 2A 65 kDa regulatory subunit A alpha isoform isoform X1 [K03456]
KNG1 (112618101): kininogen-1 isoform X1 [K03898]
BDKRB2 (112629415): B2 bradykinin receptor isoform X1 [K03916]
SERPINE1 (112620079): plasminogen activator inhibitor 1 isoform X1 [K03982]
C1QA (112631275): complement C1q subcomponent subunit A [K03986]
C1QB (112609134): complement C1q subcomponent subunit B [K03987]
C1QC (112631259): complement C1q subcomponent subunit C isoform X1 [K03988]
C3 (112612406): complement C3 [K03990]
PPP2R2C (112624879): protein phosphatase 2, regulatory subunit B, gamma isoform X1 [K04354]
PPP2R2B (112626231): serine/threonine-protein phosphatase 2A 55 kDa regulatory subunit B beta isoform isoform X1 [K04354]
PPP2R2A (112630424): serine/threonine-protein phosphatase 2A 55 kDa regulatory subunit B alpha isoform isoform X1 [K04354]
PPP2R2D (112631171): serine/threonine-protein phosphatase 2A 55 kDa regulatory subunit B delta isoform isoform X1 [K04354]
MAPK3 (112614214): mitogen-activated protein kinase 3 isoform X1 [K04371; EC 2.7.11.24]
MAPK1 (112632792): mitogen-activated protein kinase 1 isoform X1 [K04371; EC 2.7.11.24]
FOS (112628560): proto-oncogene c-Fos isoform X1 [K04379]
PPP2CA (112626074): serine/threonine-protein phosphatase 2A catalytic subunit alpha isoform isoform X1 [K04382; EC 3.1.3.16]
PPP2CB (112630018): serine/threonine-protein phosphatase 2A catalytic subunit beta isoform [K04382; EC 3.1.3.16]
TGFBR2 (112618545): TGF-beta receptor type-2 isoform X1 [K04388; EC 2.7.11.30]
FASLG (112636918): tumor necrosis factor ligand superfamily member 6 isoform X1 [K04389]
FAS (112631569): tumor necrosis factor receptor superfamily member 6 isoform X1 [K04390]
CASP8 (112636264): caspase-8 isoform X1 [K04398; EC 3.4.22.61]
MAP2K4 (112609481): dual specificity mitogen-activated protein kinase kinase 4 isoform X1 [K04430; EC 2.7.12.2]
MAPK10 (112624632): mitogen-activated protein kinase 10 isoform X1 [K04440; EC 2.7.11.24]
MAPK9 (112626308): mitogen-activated protein kinase 9 isoform X1 [K04440; EC 2.7.11.24]
MAPK8 (112631631): mitogen-activated protein kinase 8 isoform X1 [K04440; EC 2.7.11.24]
MAPK14 (112622701): mitogen-activated protein kinase 14 isoform X1 [K04441; EC 2.7.11.24]
MAPK13 (112623522): mitogen-activated protein kinase 13 isoform X1 [K04441; EC 2.7.11.24]
MAPK11 (112633066): mitogen-activated protein kinase 11 [K04441; EC 2.7.11.24]
MAPK12 (112633654): mitogen-activated protein kinase 12 isoform X1 [K04441; EC 2.7.11.24]
JUN (112619625): transcription factor AP-1 [K04448]
AKT3 (112609286): RAC-gamma serine/threonine-protein kinase isoform X1 [K04456; EC 2.7.11.1]
AKT2 (112612288): RAC-beta serine/threonine-protein kinase isoform X1 [K04456; EC 2.7.11.1]
AKT1 (112629473): RAC-alpha serine/threonine-protein kinase isoform X1 [K04456; EC 2.7.11.1]
CHUK (112632013): inhibitor of nuclear factor kappa-B kinase subunit alpha isoform X1 [K04467; EC 2.7.11.10]
SMAD2 (112611391): mothers against decapentaplegic homolog 2 isoform X1 [K04500]
IL1B (112604696): interleukin-1 beta isoform X1 [K04519]
GNAO1 (112614138): guanine nucleotide-binding protein G(o) subunit alpha isoform X1 [K04534]
GNAI2 (112618989): guanine nucleotide-binding protein G(i) subunit alpha-2 isoform X1 [K04630]
GNAI1 (112620903): guanine nucleotide-binding protein G(i) subunit alpha-1 isoform X1 [K04630]
GNAI3 (112625820): guanine nucleotide-binding protein G(k) subunit alpha [K04630]
GNAS (112632629): guanine nucleotide-binding protein G(s) subunit alpha isoforms XLas isoform X1 [K04632]
112632630: guanine nucleotide-binding protein G(s) subunit alpha [K04632]
GNAL (112611291): guanine nucleotide-binding protein G(olf) subunit alpha isoform X1 [K04633]
GNAQ (112607858): guanine nucleotide-binding protein G(q) subunit alpha [K04634]
GNA11 (112612879): guanine nucleotide-binding protein subunit alpha-11 isoform X1 [K04635]
GNA14 (112608036): guanine nucleotide-binding protein subunit alpha-14 [K04636]
GNA15 (112612781): guanine nucleotide-binding protein subunit alpha-15 [K04637]
TGFBR1 (112608164): TGF-beta receptor type-1 isoform X1 [K04674; EC 2.7.11.30]
IFNG (112634767): interferon gamma [K04687]
MYD88 (112618384): myeloid differentiation primary response protein MyD88 isoform X1 [K04729]
IRAK1 (112615074): interleukin-1 receptor-associated kinase 1 isoform X1 [K04730; EC 2.7.11.1]
112617260: interleukin-1 receptor-associated kinase 4 [K04733; EC 2.7.11.1]
IRAK4 (112617282): interleukin-1 receptor-associated kinase 4 [K04733; EC 2.7.11.1]
NFKBIA (112628601): NF-kappa-B inhibitor alpha [K04734]
RELA (112605794): transcription factor p65 isoform X1 [K04735]
IFNGR1 (112622388): interferon gamma receptor 1 isoform X1 [K05132]
IFNGR2 (112620311): interferon gamma receptor 2 [K05133]
IL6 (112621592): interleukin-6 isoform X1 [K05405]
IL12A (112619066): interleukin-12 subunit alpha isoform X1 [K05406]
112617897: C-C motif chemokine 3 [K05408]
IFNB1 (112608413): interferon beta [K05415]
IL12B (112626411): interleukin-12 subunit beta [K05425]
IL2 (112624904): interleukin-2 [K05429]
IL10 (112636140): interleukin-10 [K05443]
TICAM1 (112613598): TIR domain-containing adapter molecule 1 [K05842]
PLCB3 (112607332): 1-phosphatidylinositol 4,5-bisphosphate phosphodiesterase beta-3 isoform X1 [K05858; EC 3.1.4.11]
PLCB2 (112627584): 1-phosphatidylinositol 4,5-bisphosphate phosphodiesterase beta-2 isoform X1 [K05858; EC 3.1.4.11]
PLCB1 (112633067): 1-phosphatidylinositol 4,5-bisphosphate phosphodiesterase beta-1 isoform X1 [K05858; EC 3.1.4.11]
PLCB4 (112633206): 1-phosphatidylinositol 4,5-bisphosphate phosphodiesterase beta-4 isoform X1 [K05858; EC 3.1.4.11]
CD3D (112606384): T-cell surface glycoprotein CD3 delta chain isoform X1 [K06450]
CD3E (112606383): T-cell surface glycoprotein CD3 epsilon chain [K06451]
CD3G (112606382): T-cell surface glycoprotein CD3 gamma chain [K06452]
CD247 (112622629): T-cell surface glycoprotein CD3 zeta chain isoform X1 [K06453]
IKBKB (112629970): inhibitor of nuclear factor kappa-B kinase subunit beta isoform X1 [K07209; EC 2.7.11.10]
IKBKG (112616513): NF-kappa-B essential modulator isoform X1 [K07210]
112616847: NF-kappa-B essential modulator-like [K07210]
ADCY1 (112620936): adenylate cyclase type 1 isoform X1 [K08041; EC 4.6.1.1]
CALR (112612583): LOW QUALITY PROTEIN: calreticulin [K08057]
112629733: calreticulin [K08057]
CXCL8 (112624478): interleukin-8 [K10030]
TLR2 (112624698): toll-like receptor 2 [K10159]
TLR4 (112608006): toll-like receptor 4 [K10160]
TLR9 (112619672): toll-like receptor 9 [K10161]
TLR6 (112624789): toll-like receptor 6 [K10169]
112620195: T-cell receptor beta chain V region [K10785]
112620205: T-cell receptor beta chain V region [K10785]
112621713: T-cell receptor beta chain V region [K10785]
112621718: T-cell receptor beta chain V region [K10785]
CCL5 (112609075): C-C motif chemokine 5 [K12499]
NOS2 (112609895): nitric oxide synthase, inducible [K13241; EC 1.14.13.39]
TGFB1 (112612158): transforming growth factor beta-1 isoform X1 [K13375]
TGFB2 (112636300): transforming growth factor beta-2 isoform X1 [K13376]
TGFB3 (112629301): transforming growth factor beta-3 [K13377]
CCL2 (112609760): C-C motif chemokine 2 [K14624]
